Organism: Drosophila melanogaster

Ligands in cell-cell communication lists:
1. CG11843: listed by FlyPhoneDB2; other; moderate rank; prediction
2. snk (Serine protease snk): listed by FlyPhoneDB2; other; moderate rank; prediction

Receptor: Sfp24F